D-Glutamine and D-glutamate metabolism in bacterium OL-1 (metagenomic species pangenome msp_0662)
Subsystem of Gut microbiome atlas model msp_0662, a genome-scale metabolic model of bacterium OL-1 (metagenomic species pangenome msp_0662). It holds 3 reactions.
The model file names no subsystems; reactions are grouped by the subsystem or pathway that their identifiers have in BiGG, VMH, KEGG or MetaCyc, so a group may be only a fragment of its pathway.

- L-Glutamate <=> D-Glutamate in the cytosol. L-Glutamate racemase (EC 5.1.1.3), no gene assigned.
- ATP + D-Glutamate + UDP-N-acetylmuramoyl-L-alanine => ADP + Phosphate + H+ + UDP-N-acetylmuramoyl-L-alanyl-D-glutamate in the cytosol. UDP-N-acetylmuramoyl-L-alanine:D-glutamate ligase(ADP-forming) (EC 6.3.2.9), no gene assigned.
- ATP + L-Alanine + UDP-MurNAc => ADP + Phosphate + H+ + UDP-N-acetylmuramoyl-L-alanine in the cytosol. UDP-N-acetylmuramate:L-alanine ligase (ADP-forming) (EC 6.3.2.8), no gene assigned.